A KEGG organism pathway
Organism: Halomonas binhaiensis (Prokaryotes > Bacteria > other Gammaproteobacteria > Halomonas)
Genes are placed on KEGG's reference pathway by orthology. The organism may not use every step.

## Reactions
  3-Cyano-L-alanine => gamma-Glutamyl-beta-cyanoalanine. 3-Cyano-L-alanine + L-Glutamate <=> gamma-Glutamyl-beta-cyanoalanine + H2O (R03970, EC 2.3.2.2). Catalysed by gamma-glutamyltranspeptidase / glutathione hydrolase: E4T21_06530, ggt (E4T21_10815).
  3-Aminopropiononitrile => gamma-Glutamyl-beta-aminopropiononitrile. 3-Aminopropiononitrile + L-Glutamate <=> gamma-Glutamyl-beta-aminopropiononitrile + H2O (R03971, EC 2.3.2.2). Catalysed by gamma-glutamyltranspeptidase / glutathione hydrolase: E4T21_06530, ggt.
  Glycine <=> L-Serine. 5,10-Methylenetetrahydrofolate + Glycine + H2O <=> Tetrahydrofolate + L-Serine (R00945, EC 2.1.2.1). Catalysed by glycine hydroxymethyltransferase: E4T21_03820, E4T21_04210.

Name of this pathway: Cyanoamino acid metabolism - Halomonas binhaiensis
KEGG pathway hbh00460
Class: Metabolism > Metabolism of other amino acids
